Pathway: Fatty acid degradation - Polaromonas naphthalenivorans
KEGG pathway pna00071
Organism: Polaromonas naphthalenivorans (Prokaryotes > Bacteria > Betaproteobacteria > Polaromonas)
Projected from a reference pathway through KEGG orthologs, so not all of it need apply to this organism.
Class: Metabolism > Lipid metabolism

## beta-Oxidation (module M00087, complete in this genome)
Step 1: Palmitoyl-CoA => trans-Hexadec-2-enoyl-CoA. Palmitoyl-CoA + FAD <=> trans-Hexadec-2-enoyl-CoA + FADH2 (R01279, EC 1.3.8.7). Catalysed by acyl-CoA dehydrogenase: Pnap_1911, Pnap_2142, Pnap_2701.
Step 2: trans-Hexadec-2-enoyl-CoA <=> (S)-3-Hydroxyhexadecanoyl-CoA. (S)-3-Hydroxyhexadecanoyl-CoA <=> trans-Hexadec-2-enoyl-CoA + H2O (R04738, EC 4.2.1.17). Catalysed by enoyl-CoA hydratase: Pnap_3369.
Step 3: (S)-3-Hydroxyhexadecanoyl-CoA <=> 3-Oxopalmitoyl-CoA. (S)-3-Hydroxyhexadecanoyl-CoA + NAD+ <=> 3-Oxopalmitoyl-CoA + NADH + H+ (R04737, EC 1.1.1.35). Catalysed by 3-hydroxyacyl-CoA dehydrogenase: Pnap_1842, Pnap_2135, Pnap_3476.
Step 4: 3-Oxopalmitoyl-CoA <=> Tetradecanoyl-CoA + Acetyl-CoA. Tetradecanoyl-CoA + Acetyl-CoA <=> CoA + 3-Oxopalmitoyl-CoA (R03991, EC 2.3.1.16). Catalysed by acetyl-CoA acyltransferase: Pnap_1843, Pnap_3474.
Step 5: Tetradecanoyl-CoA => trans-Tetradec-2-enoyl-CoA. Tetradecanoyl-CoA + FAD <=> trans-Tetradec-2-enoyl-CoA + FADH2 (R03990, EC 1.3.8.7). Catalysed by acyl-CoA dehydrogenase: Pnap_1911, Pnap_2142, Pnap_2701.
Step 6: trans-Tetradec-2-enoyl-CoA <=> (S)-3-Hydroxytetradecanoyl-CoA. (S)-3-Hydroxytetradecanoyl-CoA <=> trans-Tetradec-2-enoyl-CoA + H2O (R04740, EC 4.2.1.17). Catalysed by enoyl-CoA hydratase: Pnap_3369.
Step 7: (S)-3-Hydroxytetradecanoyl-CoA <=> 3-Oxotetradecanoyl-CoA. (S)-3-Hydroxytetradecanoyl-CoA + NAD+ <=> 3-Oxotetradecanoyl-CoA + NADH (R04739, EC 1.1.1.35). Catalysed by 3-hydroxyacyl-CoA dehydrogenase: Pnap_1842, Pnap_2135, Pnap_3476.
Step 8: 3-Oxotetradecanoyl-CoA <=> Lauroyl-CoA + Acetyl-CoA. Lauroyl-CoA + Acetyl-CoA <=> CoA + 3-Oxotetradecanoyl-CoA (R03858, EC 2.3.1.16). Catalysed by acetyl-CoA acyltransferase: Pnap_1843, Pnap_3474.
Step 9: Lauroyl-CoA => 2-trans-Dodecenoyl-CoA. Lauroyl-CoA + FAD <=> 2-trans-Dodecenoyl-CoA + FADH2 (R03857, EC 1.3.8.7). Catalysed by acyl-CoA dehydrogenase: Pnap_1911, Pnap_2142, Pnap_2701.
Step 10: 2-trans-Dodecenoyl-CoA <=> (S)-3-Hydroxydodecanoyl-CoA. (S)-3-Hydroxydodecanoyl-CoA <=> 2-trans-Dodecenoyl-CoA + H2O (R04170, EC 4.2.1.17). Catalysed by enoyl-CoA hydratase: Pnap_3369.
Step 11: (S)-3-Hydroxydodecanoyl-CoA <=> 3-Oxododecanoyl-CoA. (S)-3-Hydroxydodecanoyl-CoA + NAD+ <=> 3-Oxododecanoyl-CoA + NADH + H+ (R04741, EC 1.1.1.35). Catalysed by 3-hydroxyacyl-CoA dehydrogenase: Pnap_1842, Pnap_2135, Pnap_3476.
Step 12: 3-Oxododecanoyl-CoA <=> Decanoyl-CoA + Acetyl-CoA. Decanoyl-CoA + Acetyl-CoA <=> CoA + 3-Oxododecanoyl-CoA (R04742, EC 2.3.1.16). Catalysed by acetyl-CoA acyltransferase: Pnap_1843, Pnap_3474.
Step 13: Decanoyl-CoA => trans-Dec-2-enoyl-CoA. Decanoyl-CoA + FAD <=> trans-Dec-2-enoyl-CoA + FADH2 (R04754, EC 1.3.8.7). Catalysed by acyl-CoA dehydrogenase: Pnap_1911, Pnap_2142, Pnap_2701.
Step 14: trans-Dec-2-enoyl-CoA <=> (S)-Hydroxydecanoyl-CoA. (S)-Hydroxydecanoyl-CoA <=> trans-Dec-2-enoyl-CoA + H2O (R04744, EC 4.2.1.17). Catalysed by enoyl-CoA hydratase: Pnap_3369.
Step 15: (S)-Hydroxydecanoyl-CoA <=> 3-Oxodecanoyl-CoA. (S)-Hydroxydecanoyl-CoA + NAD+ <=> 3-Oxodecanoyl-CoA + NADH + H+ (R04743, EC 1.1.1.35). Catalysed by 3-hydroxyacyl-CoA dehydrogenase: Pnap_1842, Pnap_2135, Pnap_3476.
Step 16: 3-Oxodecanoyl-CoA <=> Octanoyl-CoA + Acetyl-CoA. Octanoyl-CoA + Acetyl-CoA <=> CoA + 3-Oxodecanoyl-CoA (R03778, EC 2.3.1.16). Catalysed by acetyl-CoA acyltransferase: Pnap_1843, Pnap_3474.
Step 17: Octanoyl-CoA => trans-Oct-2-enoyl-CoA. Octanoyl-CoA + FAD <=> trans-Oct-2-enoyl-CoA + FADH2 (R03777, EC 1.3.8.7). Catalysed by acyl-CoA dehydrogenase: Pnap_1911, Pnap_2142, Pnap_2701.
Step 18: trans-Oct-2-enoyl-CoA <=> (S)-3-Hydroxyoctanoyl-CoA. (S)-3-Hydroxyoctanoyl-CoA <=> trans-Oct-2-enoyl-CoA + H2O (R04746, EC 4.2.1.17). Catalysed by enoyl-CoA hydratase: Pnap_3369.
Step 19: (S)-3-Hydroxyoctanoyl-CoA <=> 3-Oxooctanoyl-CoA. (S)-3-Hydroxyoctanoyl-CoA + NAD+ <=> 3-Oxooctanoyl-CoA + NADH + H+ (R04745, EC 1.1.1.35). Catalysed by 3-hydroxyacyl-CoA dehydrogenase: Pnap_1842, Pnap_2135, Pnap_3476.
Step 20: 3-Oxooctanoyl-CoA <=> Hexanoyl-CoA + Acetyl-CoA. Hexanoyl-CoA + Acetyl-CoA <=> CoA + 3-Oxooctanoyl-CoA (R04747, EC 2.3.1.16). Catalysed by acetyl-CoA acyltransferase: Pnap_1843, Pnap_3474.
Step 21: Hexanoyl-CoA => trans-Hex-2-enoyl-CoA. Hexanoyl-CoA + FAD <=> trans-Hex-2-enoyl-CoA + FADH2 (R04751, EC 1.3.8.1, 1.3.8.7). Catalysed by butyryl-CoA dehydrogenase: Pnap_0459; acyl-CoA dehydrogenase: Pnap_1911, Pnap_2142, Pnap_2701.
Step 22: trans-Hex-2-enoyl-CoA <=> (S)-Hydroxyhexanoyl-CoA. (S)-Hydroxyhexanoyl-CoA <=> trans-Hex-2-enoyl-CoA + H2O (R04749, EC 4.2.1.17). Catalysed by enoyl-CoA hydratase: Pnap_3369.
Step 23: (S)-Hydroxyhexanoyl-CoA <=> 3-Oxohexanoyl-CoA. (S)-Hydroxyhexanoyl-CoA + NAD+ <=> 3-Oxohexanoyl-CoA + NADH + H+ (R04748, EC 1.1.1.35). Catalysed by 3-hydroxyacyl-CoA dehydrogenase: Pnap_1842, Pnap_2135, Pnap_3476.
Step 24: 3-Oxohexanoyl-CoA <=> Butanoyl-CoA + Acetyl-CoA. Acetyl-CoA + Butanoyl-CoA <=> CoA + 3-Oxohexanoyl-CoA (R01177, EC 2.3.1.16, 2.3.1.9). Catalysed by acetyl-CoA C-acetyltransferase: Pnap_0060, Pnap_0458, Pnap_0797, Pnap_1159, Pnap_2804, Pnap_1843; acetyl-CoA acyltransferase: Pnap_1843, Pnap_3474.
Step 25: Butanoyl-CoA => Crotonoyl-CoA. Butanoyl-CoA + FAD <=> FADH2 + Crotonoyl-CoA (R01175, EC 1.3.8.1, 1.3.8.7). Catalysed by butyryl-CoA dehydrogenase: Pnap_0459; acyl-CoA dehydrogenase: Pnap_1911, Pnap_2142, Pnap_2701.
Step 26: Crotonoyl-CoA <=> (S)-3-Hydroxybutanoyl-CoA. (S)-3-Hydroxybutanoyl-CoA <=> Crotonoyl-CoA + H2O (R03026, EC 4.2.1.17). Catalysed by enoyl-CoA hydratase: Pnap_3369.
Step 27: (S)-3-Hydroxybutanoyl-CoA <=> Acetoacetyl-CoA. (S)-3-Hydroxybutanoyl-CoA + NAD+ <=> Acetoacetyl-CoA + NADH + H+ (R01975, EC 1.1.1.35). Catalysed by 3-hydroxyacyl-CoA dehydrogenase: Pnap_1842, Pnap_2135, Pnap_3476.
Step 28: Acetoacetyl-CoA <=> Acetyl-CoA. 2 Acetyl-CoA <=> CoA + Acetoacetyl-CoA (R00238, EC 2.3.1.16, 2.3.1.9). Catalysed by acetyl-CoA C-acetyltransferase: Pnap_0060, Pnap_0458, Pnap_0797, Pnap_1159, Pnap_2804, Pnap_1843; acetyl-CoA acyltransferase: Pnap_1843, Pnap_3474.

## Further reactions
* Hexadecanoic acid <=> Palmitoyl-CoA. ATP + Hexadecanoic acid + CoA <=> AMP + Palmitoyl-CoA + Diphosphate (R01280, EC 6.2.1.3). Catalysed by long-chain-fatty-acid---CoA ligase: Pnap_0267, Pnap_1168, Pnap_3607, Pnap_3797.
* Glutaryl-CoA => Crotonoyl-CoA. Glutaryl-CoA + FAD <=> FADH2 + Crotonoyl-CoA + CO2 (R02487, EC 1.3.8.6). Catalysed by glutaryl-CoA dehydrogenase: Pnap_1133, Pnap_2130.
* Primary alcohol <=> Aldehyde. Primary alcohol + NAD+ <=> Aldehyde + NADH + H+ (R00623, EC 1.1.1.1). Catalysed by S-(hydroxymethyl)glutathione dehydrogenase / alcohol dehydrogenase: Pnap_1230; alcohol dehydrogenase, propanol-preferring: Pnap_2299.
* Aldehyde <=> Fatty acid. Aldehyde + NAD+ + H2O <=> Fatty acid + NADH + H+ (R00631, EC 1.2.1.3). Catalysed by aldehyde dehydrogenase (NAD+): Pnap_1691.

## Other genes on the map
* Pnap_3620: acyl-CoA dehydrogenase domain protein

## Modules complete in this genome
* beta-Oxidation, acyl-CoA synthesis (M00086)
* beta-Oxidation (M00087)
